Steroid biosynthesis in Glareola pratincola

Class: Lipid metabolism. Proteins placed by automatic annotation (unreviewed entries).

Other members. Genes: Cyp17a1 (GLAPRA_R07171, A0A7L4MQM1)
